Organism: Linum usitatissimum
Source: PlantRegMap
Method: promoter scan with the factor's binding motif, no further support

Genes with the motif in their promoter (506):
Lus10000174.g, Lus10000206.g, Lus10000215.g, Lus10000309.g, Lus10000339.g, Lus10000527.g, Lus10000528.g, Lus10000567.g, Lus10000576.g, Lus10000579.g, Lus10000696.g, Lus10000759.g, Lus10000793.g, Lus10000797.g, Lus10000840.g, Lus10000841.g, Lus10000905.g, Lus10001377.g, Lus10001528.g, Lus10001580.g, Lus10001707.g, Lus10001747.g, Lus10001809.g, Lus10002111.g, Lus10002161.g,
Lus10002188.g, Lus10002196.g, Lus10002356.g, Lus10002491.g, Lus10002581.g, Lus10002613.g, Lus10002753.g, Lus10002767.g, Lus10002979.g, Lus10003007.g, Lus10003103.g, Lus10003128.g, Lus10003232.g, Lus10003389.g, Lus10003390.g, Lus10003436.g, Lus10003478.g, Lus10003503.g, Lus10003574.g, Lus10003694.g, Lus10003774.g, Lus10003800.g, Lus10003846.g, Lus10003861.g, Lus10003971.g,
Lus10004116.g, Lus10004140.g, Lus10004250.g, Lus10004267.g, Lus10004299.g, Lus10004347.g, Lus10004405.g, Lus10004411.g, Lus10004427.g, Lus10004437.g, Lus10004446.g, Lus10004519.g, Lus10004564.g, Lus10004657.g, Lus10004729.g, Lus10004751.g, Lus10004796.g, Lus10004811.g, Lus10004821.g, Lus10004852.g, Lus10005022.g, Lus10005024.g, Lus10005155.g, Lus10005266.g, Lus10005461.g,
Lus10005478.g, Lus10005535.g, Lus10005969.g, Lus10006030.g, Lus10006040.g, Lus10006078.g, Lus10006127.g, Lus10006188.g, Lus10006306.g, Lus10006359.g, Lus10006424.g, Lus10006473.g, Lus10006474.g, Lus10006539.g, Lus10006611.g, Lus10006778.g, Lus10006802.g, Lus10006834.g, Lus10006907.g, Lus10006927.g, Lus10006941.g, Lus10006951.g, Lus10007397.g, Lus10007722.g, Lus10007811.g,
Lus10007813.g, Lus10007814.g, Lus10007841.g, Lus10008148.g, Lus10008276.g, Lus10008287.g, Lus10008322.g, Lus10008324.g, Lus10008360.g, Lus10008526.g, Lus10008579.g, Lus10008655.g, Lus10008660.g, Lus10008737.g, Lus10008777.g, Lus10008899.g, Lus10008968.g, Lus10008974.g, Lus10009015.g, Lus10009138.g, Lus10009185.g, Lus10009244.g, Lus10009344.g, Lus10009358.g, Lus10009376.g,
Lus10009441.g, Lus10009559.g, Lus10009698.g, Lus10009731.g, Lus10009750.g, Lus10009791.g, Lus10009881.g, Lus10009949.g, Lus10009960.g, Lus10010014.g, Lus10010119.g, Lus10010187.g, Lus10010198.g, Lus10010227.g, Lus10010272.g, Lus10010312.g, Lus10010330.g, Lus10010394.g, Lus10010453.g, Lus10010557.g, Lus10010611.g, Lus10010690.g, Lus10010713.g, Lus10010719.g, Lus10010747.g,
Lus10010754.g, Lus10010806.g, Lus10011018.g, Lus10011079.g, Lus10011114.g, Lus10011134.g, Lus10011141.g, Lus10011259.g, Lus10011268.g, Lus10011346.g, Lus10011409.g, Lus10011411.g, Lus10011415.g, Lus10011430.g, Lus10011528.g, Lus10011529.g, Lus10011548.g, Lus10011580.g, Lus10011645.g, Lus10011672.g, Lus10012132.g, Lus10012423.g, Lus10012584.g, Lus10012759.g, Lus10012859.g,
Lus10012964.g, Lus10013056.g, Lus10013101.g, Lus10013412.g, Lus10013513.g, Lus10013549.g, Lus10013654.g, Lus10013738.g, Lus10013749.g, Lus10013782.g, Lus10013943.g, Lus10014028.g, Lus10014181.g, Lus10014215.g, Lus10014339.g, Lus10014342.g, Lus10014369.g, Lus10014401.g, Lus10014620.g, Lus10014799.g, Lus10014834.g, Lus10014944.g, Lus10015067.g, Lus10015079.g, Lus10015178.g,
Lus10015263.g, Lus10015520.g, Lus10015727.g, Lus10015788.g, Lus10016096.g, Lus10016161.g, Lus10016247.g, Lus10016315.g, Lus10016318.g, Lus10016338.g, Lus10016532.g, Lus10016597.g, Lus10016852.g, Lus10016928.g, Lus10017053.g, Lus10017059.g, Lus10017445.g, Lus10017748.g, Lus10017761.g, Lus10017783.g, Lus10017952.g, Lus10018140.g, Lus10018192.g, Lus10018383.g, Lus10018507.g,
Lus10018556.g, Lus10018584.g, Lus10018594.g, Lus10018902.g, Lus10018919.g, Lus10019009.g, Lus10019041.g, Lus10019043.g, Lus10019101.g, Lus10019118.g, Lus10019219.g, Lus10019243.g, Lus10019327.g, Lus10019328.g, Lus10019343.g, Lus10019366.g, Lus10019478.g, Lus10019518.g, Lus10019541.g, Lus10019591.g, Lus10019649.g, Lus10019759.g, Lus10019775.g, Lus10019794.g, Lus10019918.g,
Lus10020021.g, Lus10020093.g, Lus10020144.g, Lus10020271.g, Lus10020317.g, Lus10020329.g, Lus10020353.g, Lus10020491.g, Lus10020650.g, Lus10020692.g, Lus10021082.g, Lus10021135.g, Lus10021332.g, Lus10021462.g, Lus10022350.g, Lus10022424.g, Lus10022626.g, Lus10022685.g, Lus10022737.g, Lus10022808.g, Lus10022880.g, Lus10022948.g, Lus10023086.g, Lus10023108.g, Lus10023206.g,
Lus10023263.g, Lus10023273.g, Lus10023299.g, Lus10023450.g, Lus10023510.g, Lus10023537.g, Lus10023538.g, Lus10023575.g, Lus10023594.g, Lus10023613.g, Lus10023812.g, Lus10023924.g, Lus10023932.g, Lus10024059.g, Lus10024335.g, Lus10024368.g, Lus10024422.g, Lus10024579.g, Lus10024940.g, Lus10024963.g, Lus10025032.g, Lus10025060.g, Lus10025374.g, Lus10025380.g, Lus10025585.g,
Lus10025642.g, Lus10025691.g, Lus10025813.g, Lus10026074.g, Lus10026296.g, Lus10026488.g, Lus10026605.g, Lus10026608.g, Lus10026877.g, Lus10027085.g, Lus10027150.g, Lus10027246.g, Lus10027737.g, Lus10027739.g, Lus10027793.g, Lus10027859.g, Lus10027928.g, Lus10027945.g, Lus10027995.g, Lus10028006.g, Lus10028042.g, Lus10028126.g, Lus10028347.g, Lus10028507.g, Lus10028558.g,
Lus10028584.g, Lus10028597.g, Lus10028649.g, Lus10028685.g, Lus10028723.g, Lus10028819.g, Lus10028838.g, Lus10028853.g, Lus10029065.g, Lus10029082.g, Lus10029145.g, Lus10029218.g, Lus10029239.g, Lus10029249.g, Lus10029290.g, Lus10029295.g, Lus10029368.g, Lus10029451.g, Lus10029569.g, Lus10029576.g, Lus10029693.g, Lus10029933.g, Lus10029962.g, Lus10029982.g, Lus10030020.g,
Lus10030352.g, Lus10030505.g, Lus10030545.g, Lus10030581.g, Lus10030611.g, Lus10030841.g, Lus10030843.g, Lus10030865.g, Lus10030868.g, Lus10030878.g, Lus10030908.g, Lus10031076.g, Lus10031112.g, Lus10031340.g, Lus10031366.g, Lus10031500.g, Lus10031579.g, Lus10031604.g, Lus10031635.g, Lus10031828.g, Lus10031915.g, Lus10032214.g, Lus10032386.g, Lus10032522.g, Lus10032546.g,
Lus10032596.g, Lus10032650.g, Lus10032662.g, Lus10032695.g, Lus10032792.g, Lus10032818.g, Lus10032841.g, Lus10032924.g, Lus10033103.g, Lus10033223.g, Lus10033227.g, Lus10033243.g, Lus10033247.g, Lus10033615.g, Lus10033705.g, Lus10033830.g, Lus10033896.g, Lus10033954.g, Lus10033956.g, Lus10034019.g, Lus10034114.g, Lus10034123.g, Lus10034204.g, Lus10034208.g, Lus10034241.g,
Lus10034242.g, Lus10034409.g, Lus10034447.g, Lus10034566.g, Lus10034664.g, Lus10034714.g, Lus10034717.g, Lus10034771.g, Lus10034776.g, Lus10034997.g, Lus10035175.g, Lus10035219.g, Lus10035308.g, Lus10035403.g, Lus10035427.g, Lus10035647.g, Lus10035648.g, Lus10035744.g, Lus10036130.g, Lus10036172.g, Lus10036234.g, Lus10036343.g, Lus10036713.g, Lus10036860.g, Lus10036897.g,
Lus10036958.g, Lus10036963.g, Lus10036968.g, Lus10037056.g, Lus10037103.g, Lus10037115.g, Lus10037116.g, Lus10037139.g, Lus10037154.g, Lus10037237.g, Lus10037470.g, Lus10037553.g, Lus10037724.g, Lus10037729.g, Lus10037939.g, Lus10038034.g, Lus10038035.g, Lus10038072.g, Lus10038310.g, Lus10038359.g, Lus10038373.g, Lus10038376.g, Lus10038424.g, Lus10038494.g, Lus10038565.g,
Lus10038744.g, Lus10038768.g, Lus10038773.g, Lus10038792.g, Lus10038829.g, Lus10038855.g, Lus10038954.g, Lus10039114.g, Lus10039136.g, Lus10039153.g, Lus10039286.g, Lus10039416.g, Lus10039552.g, Lus10039694.g, Lus10039713.g, Lus10039719.g, Lus10039720.g, Lus10039764.g, Lus10039768.g, Lus10039817.g, Lus10039863.g, Lus10039869.g, Lus10039961.g, Lus10040209.g, Lus10040210.g,
Lus10040273.g, Lus10040323.g, Lus10040329.g, Lus10040392.g, Lus10040422.g, Lus10040460.g, Lus10040575.g, Lus10040624.g, Lus10040718.g, Lus10040727.g, Lus10040926.g, Lus10040980.g, Lus10040984.g, Lus10041066.g, Lus10041189.g, Lus10041682.g, Lus10041684.g, Lus10041796.g, Lus10041967.g, Lus10042059.g, Lus10042252.g, Lus10042450.g, Lus10042475.g, Lus10042821.g, Lus10042942.g,
Lus10043102.g, Lus10043156.g, Lus10043247.g, Lus10043385.g, Lus10043424.g, Lus10043473.g

Regulon: Lus10039153.g targets
